Pinene, camphor and geraniol degradation - Sphingomonas donggukensis
KEGG pathway sdon00907
Organism: Sphingomonas donggukensis (Prokaryotes > Bacteria > Alphaproteobacteria > Sphingomonas)
Genes are placed on KEGG's reference pathway by orthology. The organism may not use every step.
Class: Metabolism > Metabolism of terpenoids and polyketides

Reactions
- 7-Methyl-3-oxo-6-octenoyl-CoA => 5-Methylhex-4-enoyl-CoA. 7-Methyl-3-oxo-6-octenoyl-CoA + CoA <=> 5-Methylhex-4-enoyl-CoA + Acetyl-CoA (R08091, EC 2.3.1.16). Catalysed by acetyl-CoA acyltransferase: M9980_09570, M9980_13350, M9980_14180.
- (2E)-5-Methylhexa-2,4-dienoyl-CoA => 3-Hydroxy-5-methylhex-4-enoyl-CoA. (2E)-5-Methylhexa-2,4-dienoyl-CoA + H2O <=> 3-Hydroxy-5-methylhex-4-enoyl-CoA (R08093, EC 4.2.1.17). Catalysed by enoyl-CoA hydratase: M9980_02360.
- 5-Methyl-3-oxo-4-hexenoyl-CoA => 3-Methylcrotonyl-CoA. 5-Methyl-3-oxo-4-hexenoyl-CoA + CoA <=> 3-Methylcrotonyl-CoA + Acetyl-CoA (R08095, EC 2.3.1.16). Catalysed by acetyl-CoA acyltransferase: M9980_09570, M9980_13350, M9980_14180.
- cis-2-Methyl-5-isopropylhexa-2,5-dienoyl-CoA => 3-Hydroxy-2,6-dimethyl-5-methylene-heptanoyl-CoA. cis-2-Methyl-5-isopropylhexa-2,5-dienoyl-CoA + H2O <=> 3-Hydroxy-2,6-dimethyl-5-methylene-heptanoyl-CoA (R06411, EC 4.2.1.17). Catalysed by enoyl-CoA hydratase: M9980_02360.
- trans-2-Methyl-5-isopropylhexa-2,5-dienoyl-CoA => 3-Hydroxy-2,6-dimethyl-5-methylene-heptanoyl-CoA. trans-2-Methyl-5-isopropylhexa-2,5-dienoyl-CoA + H2O <=> 3-Hydroxy-2,6-dimethyl-5-methylene-heptanoyl-CoA (R06412, EC 4.2.1.17). Catalysed by enoyl-CoA hydratase: M9980_02360.
